A KEGG organism pathway
Organism: Zymomonas mobilis subsp. mobilis CP4 = NRRL B-14023 (Prokaryotes > Bacteria > Alphaproteobacteria > Zymomonas)
Projected from a reference pathway through KEGG orthologs, so not all of it need apply to this organism.

Genes:
  ZCP4_1274: DNA mismatch repair protein MutS [K03555]
  ZCP4_0916: DNA mismatch repair protein MutL [K03572]
  ZCP4_0705: ATP-dependent DNA helicase, Rep family [K03657; EC 5.6.2.4]
  ZCP4_0959: Exodeoxyribonuclease VII large subunit [K03601; EC 3.1.11.6]
  ZCP4_0455: Exodeoxyribonuclease VII small subunit [K03602; EC 3.1.11.6]
  ZCP4_0105: exonuclease RecJ [K07462; EC 3.1.-.-]
  ZCP4_1613: single-strand binding protein [K03111]
  ZCP4_1616: DNA polymerase III, alpha subunit [K02337; EC 2.7.7.7]
  ZCP4_0336: DNA polymerase III, beta subunit [K02338; EC 2.7.7.7]
  ZCP4_0450: DNA polymerase III, subunit gamma/tau [K02343; EC 2.7.7.7]
  ZCP4_1699: DNA polymerase III, delta subunit [K02340; EC 2.7.7.7]
  ZCP4_0235: DNA polymerase III, delta prime subunit [K02341; EC 2.7.7.7]
  ZCP4_1181: DNA polymerase III, epsilon subunit [K02342; EC 2.7.7.7]
  ZCP4_0042: DNA polymerase III, chi subunit [K02339; EC 2.7.7.7]
  ZCP4_0907: DNA ligase, NAD-dependent [K01972; EC 6.5.1.2]
  ZCP4_1894: DNA adenine methylase Dam [K06223; EC 2.1.1.72]

This pathway is Mismatch repair - Zymomonas mobilis subsp. mobilis CP4 = NRRL B-14023.
KEGG pathway zmi03430
Class: Genetic Information Processing > Replication and repair
